Tetrahydrofolate interconversion in Veillonella montpellierensis DNF00314

Class: One-carbon metabolism. Proteins placed by automatic annotation (unreviewed entries).

Member: glycine hydroxymethyltransferase (EC 2.1.2.1). Genes: glyA (HMPREF0872_00610, A0A096AMV4)
  (6R)-5,10-methylene-5,6,7,8-tetrahydrofolate + glycine + H2O = (6S)-5,6,7,8-tetrahydrofolate + L-serine [RHEA:15481]
Member: methylenetetrahydrofolate reductase (NADH) (EC 1.5.1.54); methylenetetrahydrofolate reductase [NAD(P)H] (EC 1.5.1.20). Genes: HMPREF0872_08200 (A0A096AHY3)
  (6S)-5-methyl-5,6,7,8-tetrahydrofolate + NAD(+) = (6R)-5,10-methylene-5,6,7,8-tetrahydrofolate + NADH + H(+) [RHEA:19821]
Member: formate--tetrahydrofolate ligase (EC 6.3.4.3). Genes: fhs (HMPREF0872_01755, A0A096BYN3)
  (6S)-5,6,7,8-tetrahydrofolate + formate + ATP = (6R)-10-formyltetrahydrofolate + ADP + phosphate [RHEA:20221]
Member: methenyltetrahydrofolate cyclohydrolase (EC 3.5.4.9); methylenetetrahydrofolate dehydrogenase (NADP(+)) (EC 1.5.1.5). Genes: folD (HMPREF0872_05875, A0A096BWU6)
  (6R)-5,10-methenyltetrahydrofolate + H2O = (6R)-10-formyltetrahydrofolate + H(+) [RHEA:23700]
  (6R)-5,10-methylene-5,6,7,8-tetrahydrofolate + NADP(+) = (6R)-5,10-methenyltetrahydrofolate + NADPH [RHEA:22812]
